A KEGG organism pathway
Organism: Salinibacterium sp. dk2585 (Prokaryotes > Bacteria > Actinomycetota > Salinibacterium)
Genes are placed on KEGG's reference pathway by orthology. The organism may not use every step.

Reactions:
1-Acyl-sn-glycerol 3-phosphate => Phosphatidate. Phosphatidate + CoA <=> 1-Acyl-sn-glycerol 3-phosphate + Acyl-CoA (R02241, EC 2.3.1.51). Catalysed by 1-acyl-sn-glycerol-3-phosphate acyltransferase: FVA74_05590, FVA74_04640.
sn-Glycerol 3-phosphate => Glycerol. sn-Glycerol 3-phosphate + H2O <=> Glycerol + Orthophosphate (R00841, EC 3.1.3.21). Catalysed by glycerol-1-phosphatase: FVA74_04860.
Glycerol => sn-Glycerol 3-phosphate. ATP + Glycerol <=> ADP + sn-Glycerol 3-phosphate (R00847, EC 2.7.1.30). Catalysed by glycerol kinase: glpK (FVA74_07995).
1,2-Diacyl-sn-glycerol => Phosphatidate. ATP + 1,2-Diacyl-sn-glycerol <=> ADP + Phosphatidate (R02240, EC 2.7.1.107). Catalysed by diacylglycerol kinase (ATP): FVA74_13080.
D-Glyceraldehyde <=> D-Glycerate. D-Glyceraldehyde + NAD+ + H2O <=> D-Glycerate + NADH + H+ (R01752, EC 1.2.1.3). Catalysed by aldehyde dehydrogenase (NAD+): FVA74_01470, FVA74_10615, FVA74_09015.
D-Glycerate => 2-Phospho-D-glycerate. D-Glycerate + ATP <=> 2-Phospho-D-glycerate + ADP (R08572, EC 2.7.1.165). Catalysed by glycerate 2-kinase: FVA74_12305.

Name of this pathway: Glycerolipid metabolism - Salinibacterium sp. dk2585
KEGG pathway sald00561
Class: Metabolism > Lipid metabolism
